One subsystem of Path2Models BMID000000142359, a genome-scale metabolic model of Fervidicoccus fontis (strain DSM 19380 / VKM B-2539 / Kam940): 5 reactions and 3 genes.
The model assigns no subsystems; reactions are grouped by the KEGG pathway of their KEGG reaction, so a group may be only a fragment of its pathway. Arrows are two-way because the pipeline did not curate directions.

- glycerone phosphate <-> D-glyceraldehyde 3-phosphate in the intracellular. D-glyceraldehyde-3-phosphate aldose-ketose-isomerase (EC 5.3.1.1), encoded by tpiA [FFONT_0900].
- beta-D-glucose 6-phosphate(2-) <-> 1D-myo-inositol 3-phosphate(2-) in the intracellular. 1D-myo-inositol-3-phosphate lyase (isomerizing) (EC 5.5.1.4), encoded by FFONT_RS04300 [FFONT_0869].
- H2O + 1D-myo-inositol 3-phosphate(2-) <-> myo-inositol + phosphate in the intracellular. 1D-myo-Inositol 3-phosphate phosphohydrolase (EC 3.1.3.25), encoded by FFONT_RS04865 [FFONT_0983].
- H2O + 1D-myo-inositol 4-phosphate(2-) <-> myo-inositol + phosphate in the intracellular. 1D-myo-Inositol 4-phosphate phosphohydrolase (EC 3.1.3.25), encoded by FFONT_RS04865 [FFONT_0983].
- H2O + 1D-myo-inositol 1-phosphate(2-) <-> myo-inositol + phosphate in the intracellular. 1D-myo-Inositol 1-phosphate phosphohydrolase (EC 3.1.3.25), encoded by FFONT_RS04865 [FFONT_0983].

Genes: tpiA, FFONT_RS04865, FFONT_RS04300

Subsystem: Inositol phosphate metabolism